Clusters of the STRING functional association network
Organism: Oryza sativa Japonica Group

Histone deacetylation, and HhH-GPD superfamily base excision DNA repair protein: A0A0P0W7D2, A0A0P0W9D8, A0A0P0WA41, A0A0P0WHE2, A0A0P0WHI3, A0A0P0WN24, A0A0P0X4G7, A0A0P0Y7C0, Q0D4V4_ORYSJ, Q0D730_ORYSJ, Q0D8F2_ORYSJ, Q0D9M1_ORYSJ, Q0DFI3_ORYSJ, Q0DIA4_ORYSJ, Q0DLI6_ORYSJ, Q0DQD2_ORYSJ, Q0J3K2_ORYSJ, AGI_ORYSJ, Q2QWU2_ORYSJ, Q2R9B1_ORYSJ, Q5Z608_ORYSJ, Q60DG7_ORYSJ, Q651J2_ORYSJ, Q67WV5_ORYSJ, Q6H876_ORYSJ, HDAC2, Q6Z441_ORYSJ, Q6ZB59_ORYSJ, HDAC3, HDAC1, HAZ1, Q8S5G9_ORYSJ
Histone deacetylation, and N-terminal domain of CBF1 interacting co-repressor CIR: A0A0P0W7D2, A0A0P0W9D8, A0A0P0WA41, A0A0P0WHE2, A0A0P0WHI3, A0A0P0WN24, A0A0P0X4G7, A0A0P0Y7C0, Q0D4V4_ORYSJ, Q0D730_ORYSJ, Q0D8F2_ORYSJ, Q0D9M1_ORYSJ, Q0DFI3_ORYSJ, Q0DLI6_ORYSJ, Q0DQD2_ORYSJ, AGI_ORYSJ, Q2QWU2_ORYSJ, Q2R9B1_ORYSJ, Q5Z608_ORYSJ, Q60DG7_ORYSJ, Q67WV5_ORYSJ, HDAC2, Q6Z441_ORYSJ, Q6ZB59_ORYSJ, HAZ1, Q8S5G9_ORYSJ
Histone deacetylation: A0A0P0W9D8, A0A0P0WA41, A0A0P0WHE2, A0A0P0WHI3, A0A0P0WN24, A0A0P0X4G7, Q0D4V4_ORYSJ, Q0D730_ORYSJ, Q0D8F2_ORYSJ, Q0DFI3_ORYSJ, Q0DQD2_ORYSJ, Q2QWU2_ORYSJ, Q2R9B1_ORYSJ, Q5Z608_ORYSJ, Q67WV5_ORYSJ, HDAC2, Q6ZB59_ORYSJ, HAZ1, Q8S5G9_ORYSJ
Histone deacetylase domain, and Histone H3 deacetylation: A0A0P0W9D8, A0A0P0WA41, A0A0P0WHE2, Q0D4V4_ORYSJ, Q0D730_ORYSJ, Q0D8F2_ORYSJ, Q2QWU2_ORYSJ, Q5Z608_ORYSJ, Q67WV5_ORYSJ, HDAC2, Q6ZB59_ORYSJ, HAZ1, Q8S5G9_ORYSJ
Histone deacetylase domain, and Histone H3 deacetylation: A0A0P0WA41, A0A0P0WHE2, Q0D4V4_ORYSJ, Q5Z608_ORYSJ, Q8S5G9_ORYSJ
Mixed, incl. Sin3, C-terminal, and Histone H3 deacetylation: A0A0P0WHI3, A0A0P0WN24, A0A0P0X4G7, Q0DFI3_ORYSJ, Q0DQD2_ORYSJ, Q2R9B1_ORYSJ
AT-rich interactive domain-containing protein 3, and Histone deacetylase domain: A0A0N7KPP5, A0A0P0W7F1, Q60DG6_ORYSJ, Q6ZFT8_ORYSJ, Q94D35_ORYSJ
Mixed, incl. HDACs deacetylate histones, and Methyl-CpG DNA binding: A0A0N7KLN2, A0A0P0VBB9, A0A0P0VMP6, A0A0P0W721, A0A0P0W8A4, A0A0P0WDT4, A0A0P0X452, A0A0P0XD68, A0A0P0XJP0, A0A0P0XWY0, A0A0P0XZX1, A0A0P0Y523, A3BF50_ORYSJ, B7EB50_ORYSJ, B9GDC7_ORYSJ, Q0D6A3_ORYSJ, Q0D6A4_ORYSJ, Q0DIA3_ORYSJ, Q0J0K9_ORYSJ, Q0JRB9_ORYSJ, Q2QYT4_ORYSJ, Q5NAI9_ORYSJ, Q69XV5_ORYSJ, Q6K6A1_ORYSJ, P0025F03.17-1, P0627E03.23, LDL3_ORYSJ
Mixed, incl. HDACs deacetylate histones, and SWIRM domain: A0A0N7KLN2, A0A0P0VBB9, A0A0P0W8A4, A0A0P0X452, A0A0P0XD68, A0A0P0XJP0, A0A0P0XWY0, A0A0P0XZX1, A0A0P0Y523, A3BF50_ORYSJ, B7EB50_ORYSJ, Q0D6A4_ORYSJ, Q0DIA3_ORYSJ, Q2QYT4_ORYSJ, Q5NAI9_ORYSJ, Q6K6A1_ORYSJ, P0025F03.17-1, P0627E03.23, LDL3_ORYSJ
HDACs deacetylate histones, and SWIRM domain: A0A0N7KLN2, A0A0P0W8A4, A0A0P0XZX1, A0A0P0Y523, B7EB50_ORYSJ, Q0D6A4_ORYSJ, Q2QYT4_ORYSJ, Q5NAI9_ORYSJ, P0025F03.17-1, LDL3_ORYSJ
HDACs deacetylate histones, and SWIRM domain: A0A0P0XZX1, B7EB50_ORYSJ, Q0D6A4_ORYSJ, Q2QYT4_ORYSJ, LDL3_ORYSJ
Mixed, incl. Histone-binding protein RBBP4, N-terminal, and SWIRM domain: A0A0N7KLN2, A0A0P0W8A4, A0A0P0Y523, Q5NAI9_ORYSJ, P0025F03.17-1
methyl-CpG binding, and HDACs deacetylate histones: A0A0P0X452, A0A0P0XD68, A0A0P0XJP0, Q0DIA3_ORYSJ, Q6K6A1_ORYSJ
Mixed, incl. Sin3, C-terminal, and AT-rich interactive domain-containing protein 3: A0A0P0VMP6, B9GDC7_ORYSJ, Q0J0K9_ORYSJ, Q0JRB9_ORYSJ, Q69XV5_ORYSJ
Mixed, incl. SNF2, N-terminal, and Nucleotide-excision repair complex: A0A0N7KE35, A0A0P0V3S3, A0A0P0VB64, A0A0P0VHW0, A0A0P0VI72, A0A0P0VIT9, A0A0P0VMH4, A0A0P0VUH8, A0A0P0VZE9, A0A0P0W2Z7, A0A0P0W5J3, A0A0P0WAJ7, A0A0P0WAP3, LOC9266414, A0A0P0WRQ5, A0A0P0XUY0, RAD54, OsDDM1a, Q0D3D6_ORYSJ, Q0DIF8_ORYSJ, Q0J9V7_ORYSJ, Q10BE5_ORYSJ, Q10H93_ORYSJ, Q53K25_ORYSJ, Q5JKH1_ORYSJ, Q5VNP2_ORYSJ, Q5WMW4_ORYSJ, Q5WN07_ORYSJ, Q5Z7N3_ORYSJ, Q655G7_ORYSJ, Q6H792_ORYSJ, Q6YS10_ORYSJ, Q6ZA07_ORYSJ, Q6ZI78_ORYSJ, Q7EY71_ORYSJ, CSB, B1329D01.23, Q7XQK2_ORYSJ, Q8H899_ORYSJ
Mixed, incl. Nucleotide-excision repair complex, and SNF2, N-terminal: A0A0N7KE35, A0A0P0VHW0, A0A0P0VI72, A0A0P0VIT9, A0A0P0VMH4, A0A0P0VUH8, A0A0P0W2Z7, A0A0P0W5J3, LOC9266414, Q0J9V7_ORYSJ, Q10BE5_ORYSJ, Q5VNP2_ORYSJ, Q5WMW4_ORYSJ, Q5Z7N3_ORYSJ, Q655G7_ORYSJ, Q6YS10_ORYSJ, Q7EY71_ORYSJ, CSB, Q7XQK2_ORYSJ, Q8H899_ORYSJ
Mixed, incl. High mobility group protein HMGB, plant, and Nucleotide-excision repair complex: A0A0P0VIT9, A0A0P0VMH4, A0A0P0VUH8, A0A0P0W2Z7, A0A0P0W5J3, Q0J9V7_ORYSJ, Q5Z7N3_ORYSJ, Q655G7_ORYSJ, Q6YS10_ORYSJ, Q7EY71_ORYSJ, CSB, Q7XQK2_ORYSJ
